EMBL GEMs Streptococcus halotolerans HTS9: Butanoate metabolism
Organism: Streptococcus halotolerans HTS9
5 reactions and 2 genes.
The model file names no subsystems; reactions are grouped by the subsystem or pathway that their identifiers have in BiGG, VMH, KEGG or MetaCyc, so a group may be only a fragment of its pathway.

1. Acetoin dehydrogenase, EC 1.1.1.303
   NAD+ + R Acetoin → H+ + NADH + Diacetyl  (cytosol)
   Genes: WP_062711395.1

2. Acetoin dehydrogenase
   NADP+ + R Acetoin → H+ + NADPH + Diacetyl  (cytosol)
   Genes: WP_062711395.1

3. Butyrate kinase, EC 2.7.2.7
   ATP + Butyrate (n-C4:0) → ADP + Butanoyl phosphate  (cytosol)

4. Phosphate butyryltransferase, EC 2.3.1.19
   Butanoyl-CoA + Phosphate ⇌ CoA + Butanoyl phosphate  (cytosol)
   Genes: WP_062708382.1

5. HCO3 equilibration reaction, EC 4.2.1.1
   CO2 + H2O ⇌ H+ + Bicarbonate  (cytosol)
   Genes: none (spontaneous)